One subsystem of ecModel_batch_improved (Yeast-Species-GEMs, ec_Naumovozyma_castellii_GEM), a genome-scale metabolic model of Naumovozyma castellii: 480 reactions and 199 genes (part 2 of 3).

- 2.3742e-05 prot_G0V816 + pmet_r_0042 → 7-phospho-2-dehydro-3-deoxy-D-arabino-heptonic acid + phosphate in the cytoplasm. 3-deoxy-D-arabino-heptulosonate 7-phosphate synthetase (No2), encoded by G0V816_NAUCC.
- ADP + H+ + phosphoenolpyruvate → pmet_r_0962 in the cytoplasm. pyruvate kinase (arm), encoded by KPYK_NAUCC or NCAS0E02380 [G0VFP1_NAUCC].
- pmet_r_0962 + 1.1973e-06 prot_Q875Z9 → ATP + pyruvate in the cytoplasm. pyruvate kinase (No1), encoded by KPYK_NAUCC.
- pmet_r_0962 + 1.1973e-06 prot_G0VFP1 → ATP + pyruvate in the cytoplasm. pyruvate kinase (No2), encoded by NCAS0E02380 [G0VFP1_NAUCC].
- 2-phospho-D-glyceric acid → pmet_r_0893_REV in the cytoplasm. phosphoglycerate mutase (reversible) (arm), encoded by G0VB23_NAUCC or G0VGV0_NAUCC.
- 5.2411e-07 prot_G0VB23 + pmet_r_0893_REV → 3-phosphonato-D-glycerate(3-) in the cytoplasm. phosphoglycerate mutase (reversible) (No1), encoded by G0VB23_NAUCC.
- 3-phosphonato-D-glycerate(3-) → pmet_r_0893 in the cytoplasm. phosphoglycerate mutase (arm), encoded by G0VB23_NAUCC or G0VGV0_NAUCC.
- pmet_r_0893 + 5.2411e-07 prot_G0VB23 → 2-phospho-D-glyceric acid in the cytoplasm. phosphoglycerate mutase (No1), encoded by G0VB23_NAUCC.
- 5.2411e-07 prot_G0VGV0 + pmet_r_0893 → 2-phospho-D-glyceric acid in the cytoplasm. phosphoglycerate mutase (No2), encoded by G0VGV0_NAUCC.
- 3-phosphonato-D-glycerate(3-) + ATP + 7.8468e-07 prot_G0VIH0 → 1,3-bisphospho-D-glycerate + ADP in the cytoplasm. phosphoglycerate kinase (reversible) (No1), encoded by NCAS0G03180 [G0VIH0_NAUCC].
- 1,3-bisphospho-D-glycerate + H+ + NADH → pmet_r_0486_REV in the cytoplasm. glyceraldehyde-3-phosphate dehydrogenase (reversible) (arm), encoded by G0VDX5_NAUCC or G0VDX5_NAUCC or G0VDX5_NAUCC or NCAS0F04110 [G0VHC2_NAUCC].
- 3.7742e-06 prot_G0VDX5 + pmet_r_0486_REV → glyceraldehyde 3-phosphate + NAD + phosphate in the cytoplasm. glyceraldehyde-3-phosphate dehydrogenase (reversible) (No1), encoded by G0VDX5_NAUCC.
- glyceraldehyde 3-phosphate + sedoheptulose 7-phosphate + 1.213e-05 prot_G0VKQ5 → D-erythrose 4-phosphate + D-fructose 6-phosphate in the cytoplasm. transaldolase (No1), encoded by G0VKQ5_NAUCC.
- D-erythrose 4-phosphate + D-xylulose 5-phosphate → pmet_r_1050 in the cytoplasm. transketolase 2 (arm), encoded by G0VJU0_NAUCC or G0V883_NAUCC.
- 2.851e-06 prot_G0VJU0 + pmet_r_1050 → D-fructose 6-phosphate + glyceraldehyde 3-phosphate in the cytoplasm. transketolase 2 (No1), encoded by G0VJU0_NAUCC.
- D-fructose 6-phosphate + L-glutamine → alpha-D-glucosamine 6-phosphate + L-glutamate in the cytoplasm. glutamine-fructose-6-phosphate transaminase (EC 2.6.1.16), encoded by G0V6N7_NAUCC.
- alpha-D-glucosamine 6-phosphate + 9.4482e-05 prot_G0VG84 → alpha-D-glucosamine 1-phosphate in the cytoplasm. phosphoglucosamine mutase (reversible) (No1), encoded by G0VG84_NAUCC.
- alpha-D-glucosamine 1-phosphate + 9.4482e-05 prot_G0VG84 → alpha-D-glucosamine 6-phosphate in the cytoplasm. phosphoglucosamine mutase (No1), encoded by G0VG84_NAUCC.
- ATP + D-fructose 6-phosphate → pmet_r_0886 in the cytoplasm. phosphofructokinase (arm), encoded by G0VGB3_NAUCC or G0VEM6_NAUCC.
- pmet_r_0886 + 7.7809e-07 prot_G0VGB3 → ADP + D-fructose 1,6-bisphosphate + H+ in the cytoplasm. phosphofructokinase (No1), encoded by G0VGB3_NAUCC.
- D-fructose 1,6-bisphosphate + H2O → D-fructose 6-phosphate + phosphate in the cytoplasm. fructose-bisphosphatase (EC 3.1.3.11), encoded by G0VKS4_NAUCC.
- D-fructose 6-phosphate + 4.2735e-07 prot_G0VBH6 → D-glucose 6-phosphate in the cytoplasm. glucose-6-phosphate isomerase (reversible) (No1), encoded by G0VBH6_NAUCC.
- D-glucose 6-phosphate → 1D-myo-inositol 1-phosphate in the cytoplasm. myo-inositol-1-phosphate synthase (EC 5.5.1.4), encoded by G0VKA9_NAUCC.
- D-glucose 6-phosphate → D-glucose 1-phosphate in the cytoplasm. phosphoglucomutase (EC 5.4.2.2), encoded by G0VGL0_NAUCC or G0V6A1_NAUCC.
- D-glucose 1-phosphate → D-glucose 6-phosphate in the cytoplasm. phosphoglucomutase (reversible) (EC 5.4.2.2), encoded by G0VGL0_NAUCC or G0V6A1_NAUCC.
- D-glucose 6-phosphate + 2.7778e-07 prot_G0VBH6 → D-fructose 6-phosphate in the cytoplasm. glucose-6-phosphate isomerase (No1), encoded by G0VBH6_NAUCC.
- D-fructose 6-phosphate + 1.9701e-06 prot_G0V782 → D-mannose 6-phosphate in the cytoplasm. mannose-6-phosphate isomerase (reversible) (No1), encoded by G0V782_NAUCC.
- D-mannose 6-phosphate + 1.3889e-05 prot_G0V782 → D-fructose 6-phosphate in the cytoplasm. mannose-6-phosphate isomerase (No1), encoded by G0V782_NAUCC.
- D-erythrose 4-phosphate + D-fructose 6-phosphate + 1.213e-05 prot_G0VKQ5 → glyceraldehyde 3-phosphate + sedoheptulose 7-phosphate in the cytoplasm. transaldolase (reversible) (No1), encoded by G0VKQ5_NAUCC.
- dihydroxyacetone phosphate + glyceraldehyde 3-phosphate + 0.13889 prot_G0VJC3 → D-fructose 1,6-bisphosphate in the cytoplasm. fructose-bisphosphate aldolase (reversible) (No1), encoded by G0VJC3_NAUCC.
- D-fructose 1,6-bisphosphate + 4.3066e-06 prot_G0VJC3 → dihydroxyacetone phosphate + glyceraldehyde 3-phosphate in the cytoplasm. fructose-bisphosphate aldolase (No1), encoded by G0VJC3_NAUCC.
- dihydroxyacetone phosphate + 5.5556e-07 prot_G0V834 → glyceraldehyde 3-phosphate in the cytoplasm. triose-phosphate isomerase (No1), encoded by G0V834_NAUCC.
- glyceraldehyde 3-phosphate + sedoheptulose 7-phosphate → pmet_r_1049_REV in the cytoplasm. transketolase 1 (reversible) (arm), encoded by G0VJU0_NAUCC or G0V883_NAUCC.
- 2.851e-06 prot_G0VJU0 + pmet_r_1049_REV → D-xylulose 5-phosphate + ribose-5-phosphate in the cytoplasm. transketolase 1 (reversible) (No1), encoded by G0VJU0_NAUCC.
- D-xylulose 5-phosphate + ribose-5-phosphate → pmet_r_1049 in the cytoplasm. transketolase 1 (arm), encoded by G0VJU0_NAUCC or G0V883_NAUCC.
- pmet_r_1049 + 2.851e-06 prot_G0VJU0 → glyceraldehyde 3-phosphate + sedoheptulose 7-phosphate in the cytoplasm. transketolase 1 (No1), encoded by G0VJU0_NAUCC.
- D-fructose 6-phosphate + glyceraldehyde 3-phosphate → pmet_r_1050_REV in the cytoplasm. transketolase 2 (reversible) (arm), encoded by G0VJU0_NAUCC or G0V883_NAUCC.
- 2.851e-06 prot_G0VJU0 + pmet_r_1050_REV → D-erythrose 4-phosphate + D-xylulose 5-phosphate in the cytoplasm. transketolase 2 (reversible) (No1), encoded by G0VJU0_NAUCC.
- D-erythrose 4-phosphate + dihydroxyacetone phosphate + 0.13889 prot_G0VJC3 → sedoheptulose 1,7-bisphosphate in the cytoplasm. sedoheptulose 1,7-bisphosphate D-glyceraldehyde-3-phosphate-lyase (reversible) (No1), encoded by G0VJC3_NAUCC.
- sedoheptulose 1,7-bisphosphate → phosphate + sedoheptulose 7-phosphate in the cytoplasm. sedoheptulose bisphosphatase (EC 3.1.3.37), encoded by G0VAE6_NAUCC.
- ATP + sedoheptulose 7-phosphate → pmet_r_0887 in the cytoplasm. phosphofructokinase (s7p) (arm), encoded by G0VGB3_NAUCC or G0VEM6_NAUCC.
- 7.7809e-07 prot_G0VGB3 + pmet_r_0887 → ADP + H+ + sedoheptulose 1,7-bisphosphate in the cytoplasm. phosphofructokinase (s7p) (No1), encoded by G0VGB3_NAUCC.
- sedoheptulose 1,7-bisphosphate + 0.092593 prot_G0VJC3 → D-erythrose 4-phosphate + dihydroxyacetone phosphate in the cytoplasm. sedoheptulose 1,7-bisphosphate D-glyceraldehyde-3-phosphate-lyase (No1), encoded by G0VJC3_NAUCC.
- D-glyceraldehyde + dihydroxyacetone phosphate + 0.13889 prot_G0VJC3 → D-fructose 1-phosphate in the cytoplasm. D-fructose 1-phosphate D-glyceraldehyde-3-phosphate-lyase (reversible) (No1), encoded by G0VJC3_NAUCC.
- D-fructose 1-phosphate + 4.5687e-05 prot_G0VJC3 → D-glyceraldehyde + dihydroxyacetone phosphate in the cytoplasm. D-fructose 1-phosphate D-glyceraldehyde-3-phosphate-lyase (No1), encoded by G0VJC3_NAUCC.
- 7.7809e-07 prot_G0VEM6 + pmet_r_0887 → ADP + H+ + sedoheptulose 1,7-bisphosphate in the cytoplasm. phosphofructokinase (s7p) (No2), encoded by G0VEM6_NAUCC.
- D-xylulose 5-phosphate + 2.1368e-07 prot_G0V7S8 → D-ribulose 5-phosphate in the cytoplasm. ribulose 5-phosphate 3-epimerase (reversible) (No1), encoded by G0V7S8_NAUCC.
- D-ribulose 5-phosphate + 2.1368e-07 prot_G0V7S8 → D-xylulose 5-phosphate in the cytoplasm. ribulose 5-phosphate 3-epimerase (No1), encoded by G0V7S8_NAUCC.
- 2.851e-06 prot_G0V883 + pmet_r_1050_REV → D-erythrose 4-phosphate + D-xylulose 5-phosphate in the cytoplasm. transketolase 2 (reversible) (No2), encoded by G0V883_NAUCC.
- glyceraldehyde 3-phosphate + 1.6633e-08 prot_G0V834 → dihydroxyacetone phosphate in the cytoplasm. triose-phosphate isomerase (reversible) (No1), encoded by G0V834_NAUCC.
- pmet_r_1049 + 2.851e-06 prot_G0V883 → glyceraldehyde 3-phosphate + sedoheptulose 7-phosphate in the cytoplasm. transketolase 1 (No2), encoded by G0V883_NAUCC.
- ribose-5-phosphate → alpha-D-ribose 1-phosphate(2-) in the cytoplasm. phosphopentomutase (reversible) (EC 5.4.2.2, 5.4.2.7), encoded by G0VGL0_NAUCC or G0V6A1_NAUCC or G0VC24_NAUCC.
- alpha-D-ribose 1-phosphate(2-) → ribose-5-phosphate in the cytoplasm. phosphopentomutase (EC 5.4.2.2, 5.4.2.7), encoded by G0VGL0_NAUCC or G0V6A1_NAUCC or G0VC24_NAUCC.
- ribose-5-phosphate → D-ribulose 5-phosphate in the cytoplasm. ribose-5-phosphate isomerase (reversible) (EC 5.3.1.6), encoded by G0VA31_NAUCC.
- 2.851e-06 prot_G0V883 + pmet_r_1049_REV → D-xylulose 5-phosphate + ribose-5-phosphate in the cytoplasm. transketolase 1 (reversible) (No2), encoded by G0V883_NAUCC.
- D-mannose 6-phosphate + 2.775e-05 prot_G0VFF5 → D-mannose 1-phosphate in the cytoplasm. phosphomannomutase (reversible) (No1), encoded by G0VFF5_NAUCC.
- D-mannose 1-phosphate + 6.3131e-05 prot_G0VFF5 → D-mannose 6-phosphate in the cytoplasm. phosphomannomutase (No1), encoded by G0VFF5_NAUCC.
- D-glucose 1-phosphate + H+ + UTP + 6.9444e-06 prot_G0V8L6 → diphosphate + UDP-D-glucose in the cytoplasm. UTP-glucose-1-phosphate uridylyltransferase (No1), encoded by NCAS0A12570 [G0V8L6_NAUCC].
- UDP-D-glucose → UDP-D-galactose in the cytoplasm. UDPglucose 4-epimerase (EC 5.1.3.2, 5.1.3.3), encoded by G0VFH1_NAUCC.
- UDP-D-galactose → UDP-D-glucose in the cytoplasm. UDPglucose 4-epimerase (reversible) (EC 5.1.3.2, 5.1.3.3), encoded by G0VFH1_NAUCC.
- diphosphate + UDP-D-glucose + 4.3745e-05 prot_G0V8L6 → D-glucose 1-phosphate + H+ + UTP in the cytoplasm. UTP-glucose-1-phosphate uridylyltransferase (reversible) (No1), encoded by NCAS0A12570 [G0V8L6_NAUCC].
- H+ + N-acetyl-alpha-D-glucosamine 1-phosphate + UTP → diphosphate + UDP-N-acetyl-alpha-D-glucosamine in the cytoplasm. UDP-N-acetylglucosamine diphosphorylase (EC 2.7.7.23), encoded by G0V9R0_NAUCC.
- diphosphate + UDP-N-acetyl-alpha-D-glucosamine → H+ + N-acetyl-alpha-D-glucosamine 1-phosphate + UTP in the cytoplasm. UDP-N-acetylglucosamine diphosphorylase (reversible) (EC 2.7.7.23), encoded by G0V9R0_NAUCC.
- N-acetyl-alpha-D-glucosamine 1-phosphate + 9.4482e-05 prot_G0VG84 → N-acetyl-D-glucosamine 6-phosphate in the cytoplasm. phosphoacetylglucosamine mutase (reversible) (No1), encoded by G0VG84_NAUCC.
- N-acetyl-D-glucosamine 6-phosphate + 9.4482e-05 prot_G0VG84 → N-acetyl-alpha-D-glucosamine 1-phosphate in the cytoplasm. phosphoacetylglucosamine mutase (No1), encoded by G0VG84_NAUCC.
- pmet_r_0886 + 7.7809e-07 prot_G0VEM6 → ADP + D-fructose 1,6-bisphosphate + H+ in the cytoplasm. phosphofructokinase (No2), encoded by G0VEM6_NAUCC.
- 2.851e-06 prot_G0V883 + pmet_r_1050 → D-fructose 6-phosphate + glyceraldehyde 3-phosphate in the cytoplasm. transketolase 2 (No2), encoded by G0V883_NAUCC.
- 3.7742e-06 prot_G0VHC2 + pmet_r_0486_REV → glyceraldehyde 3-phosphate + NAD + phosphate in the cytoplasm. glyceraldehyde-3-phosphate dehydrogenase (reversible) (No2), encoded by G0VDX5_NAUCC.
- 5.2411e-07 prot_G0VGV0 + pmet_r_0893_REV → 3-phosphonato-D-glycerate(3-) in the cytoplasm. phosphoglycerate mutase (reversible) (No2), encoded by G0VGV0_NAUCC.
- H+ + NADH + oxaloacetate + 6.101e-08 prot_G0VD84 → (S)-malate + NAD in the cytoplasm. malate dehydrogenase, cytoplasmic (reversible) (No1), encoded by G0VD84_NAUCC.
- 4.8393e-07 prot_G0V6N5 + pmet_r_0216_REV → 2-oxoglutarate + L-aspartate in the cytoplasm. aspartate transaminase (reversible) (No2), encoded by G0V6N5_NAUCC.
- pmet_r_0659 + 4.7646e-06 prot_G0V7I2 → 2-oxoglutarate + CO2 + NADPH in the cytoplasm. isocitrate dehydrogenase (NADP) (No2), encoded by G0V7I2_NAUCC.
- pmet_r_0659 + 4.7646e-06 prot_G0VHE3 → 2-oxoglutarate + CO2 + NADPH in the cytoplasm. isocitrate dehydrogenase (NADP) (No3), encoded by G0VHE3_NAUCC.
- 2-methylbutanal + H+ + NADH → pmet_r_0166 in the cytoplasm. aldehyde dehydrogenase (2-methylbutanol, NAD) (arm), encoded by G0V924_NAUCC or G0VK69_NAUCC or G0V788_NAUCC or G0VK69_NAUCC.
- pmet_r_0166 + 8.0515e-06 prot_G0V924 → 2-methylbutanol + NAD in the cytoplasm. aldehyde dehydrogenase (2-methylbutanol, NAD) (No1), encoded by G0V924_NAUCC.
- pmet_r_0166 + 8.0515e-06 prot_G0VK69 → 2-methylbutanol + NAD in the cytoplasm. aldehyde dehydrogenase (2-methylbutanol, NAD) (No2), encoded by G0VK69_NAUCC.
- pmet_r_0166 + 8.0515e-06 prot_G0V788 → 2-methylbutanol + NAD in the cytoplasm. aldehyde dehydrogenase (2-methylbutanol, NAD) (No3), encoded by G0V788_NAUCC.
- ATP + H+ + L-2-aminoadipate + NADPH → AMP + diphosphate + L-allysine + NADP(+) in the cytoplasm. L-aminoadipate-semialdehyde dehydrogenase (NADPH) (EC 1.2.1.31, 1.2.1.95, 2.7.8.7), encoded by G0VJU1_NAUCC and G0VEW7_NAUCC.
- pmet_r_0018 + 8.25e-06 prot_G0VF72 → 2-oxoglutarate + L-2-aminoadipate in the cytoplasm. 2-aminoadipate transaminase (No2), encoded by G0VF72_NAUCC.
- pmet_r_0018 + 8.25e-06 prot_G0V7N2 → 2-oxoglutarate + L-2-aminoadipate in the cytoplasm. 2-aminoadipate transaminase (No3), encoded by G0V7N2_NAUCC.
- pmet_r_0216 + 8.6266e-07 prot_G0V6N5 → L-glutamate + oxaloacetate in the cytoplasm. aspartate transaminase (No2), encoded by G0V6N5_NAUCC.
- 3-phospho-serine + H2O → L-serine + phosphate in the cytoplasm. phosphoserine phosphatase (L-serine) (EC 3.1.3.3), encoded by G0V744_NAUCC.
- pmet_r_0891 + 2.3304e-08 prot_G0V8X7 → 3-phospho-hydroxypyruvate + H+ + NADH in the cytoplasm. phosphoglycerate dehydrogenase (No2), encoded by G0V8X7_NAUCC.
- pmet_r_0486 + 9.5785e-06 prot_G0VHC2 → 1,3-bisphospho-D-glycerate + H+ + NADH in the cytoplasm. glyceraldehyde-3-phosphate dehydrogenase (No2), encoded by G0VDX5_NAUCC.
- 1.7581e-05 prot_G0VD09 + pmet_r_0502_REV → L-serine + THF in the cytoplasm. glycine hydroxymethyltransferase (reversible) (No2), encoded by G0VD09_NAUCC.
- pmet_r_0466 + 4.8648e-07 prot_G0V5B0 → 6-O-phosphono-D-glucono-1,5-lactone + H+ + NADPH in the cytoplasm. glucose 6-phosphate dehydrogenase (No2), encoded by G0V5B0_NAUCC.
- S-adenosyl-L-methionine + zymosterol → fecosterol + H+ + S-adenosyl-L-homocysteine in the cytoplasm. S-adenosyl-methionine delta-24-sterol-c-methyltransferase (EC 2.1.1.41), encoded by G0VJ88_NAUCC.
- fecosterol → episterol in the cytoplasm. C-8 sterol isomerase (EC 5.-.-.-), encoded by G0VEM3_NAUCC.
- episterol + H+ + NADPH + oxygen → ergosta-5,7,24(28)-trien-3beta-ol + 2 H2O + NADP(+) in the cytoplasm. C-5 sterol desaturase (EC 1.14.19.20), encoded by Naumovozyma_castellii@Seq_55.
- ergosta-5,7,24(28)-trien-3beta-ol + H+ + NADPH + oxygen → ergosta-5,7,22,24(28)-tetraen-3beta-ol + 2 H2O + NADP(+) in the cytoplasm. C-22 sterol desaturase (NADP) (EC 1.14.19.41), encoded by G0V8M9_NAUCC.
- pmet_r_0112 + 4.1708e-06 prot_G0VCT4 → acetyl-CoA + AMP + diphosphate in the cytoplasm. acetyl-CoA synthetase (No2), encoded by NCAS0C03040 [G0VCT4_NAUCC].
- pmet_r_0112 + 4.1708e-06 prot_G0VBT2 → acetyl-CoA + AMP + diphosphate in the cytoplasm. acetyl-CoA synthetase (No3), encoded by NCAS0B03240 [G0VBT2_NAUCC].
- acetaldehyde + H+ + NADH → ethanol + NAD in the mitochondrion. mitochondrial alcohol dehydrogenase (EC 1.1.1.1), encoded by G0VK69_NAUCC or G0V788_NAUCC or G0VK69_NAUCC.
- 2-methylbutanal + H+ + NADH → 2-methylbutanol + NAD in the mitochondrion. aldehyde dehydrogenase (2-methylbutanol, NAD) (EC 1.1.1.1), encoded by G0VK69_NAUCC or G0V788_NAUCC or G0VK69_NAUCC.
- H+ + NADH + phenylacetaldehyde → 2-phenylethanol + NAD in the mitochondrion. aldehyde dehydrogenase (2-phenylethanol, NAD) (EC 1.1.1.1), encoded by G0VK69_NAUCC or G0V788_NAUCC or G0VK69_NAUCC.
- H+ + NADPH + phenylacetaldehyde → 2-phenylethanol + NADP(+) in the cytoplasm. aldehyde dehydrogenase (2-phenylethanol, NADP) (EC 1.1.1.2), encoded by NCAS0C03020 [G0VCT2_NAUCC] or NCAS0D01220 [G0VDR4_NAUCC].
- acetaldehyde + H2O + NAD → acetate + 2 H+ + NADH in the mitochondrion. aldehyde dehydrogenase (acetylaldehyde, NAD) (EC 1.2.1.5), encoded by G0VCK2_NAUCC or G0VJM5_NAUCC or G0VFZ0_NAUCC.
- acetate + ATP + CoA → pmet_r_0113 in the mitochondrion. acetyl-CoA synthetase (arm), encoded by G0V773_NAUCC or NCAS0C03040 [G0VCT4_NAUCC] or NCAS0B03240 [G0VBT2_NAUCC].
- 4.1708e-06 prot_G0V773 [cytoplasm] + pmet_r_0113 [mitochondrion] → acetyl-CoA [mitochondrion] + AMP [mitochondrion] + diphosphate [mitochondrion]. acetyl-CoA synthetase (No1), encoded by G0V773_NAUCC.
- 2 acetyl-CoA → acetoacetyl-CoA + CoA in the mitochondrion. acetyl-CoA C-acetyltransferase (EC 2.3.1.9), encoded by G0VCN0_NAUCC.
- acetoacetyl-CoA + CoA → 2 acetyl-CoA in the mitochondrion. acetyl-CoA C-acetyltransferase (reversible) (EC 2.3.1.9), encoded by G0VCN0_NAUCC.
- acetyl-CoA + H2O + oxaloacetate → citrate + CoA + H+ in the mitochondrion. citrate synthase (EC 2.3.3.1), encoded by G0VDD3_NAUCC or G0VAN3_NAUCC.
- citrate → pmet_r_0302 in the mitochondrion. citrate to cis-aconitate(3-) (arm), encoded by G0V6Q4_NAUCC or G0VG80_NAUCC.
- 1.382e-10 prot_G0V6Q4 [cytoplasm] + pmet_r_0302 [mitochondrion] → cis-aconitate [mitochondrion] + H2O [mitochondrion]. citrate to cis-aconitate(3-) (No1), encoded by G0V6Q4_NAUCC.
- cis-aconitate + H2O → pmet_r_0280 in the mitochondrion. cis-aconitate(3-) to isocitrate (arm), encoded by G0V6Q4_NAUCC or G0VG80_NAUCC.
- pmet_r_0280 [mitochondrion] + 1.382e-10 prot_G0V6Q4 [cytoplasm] → isocitrate [mitochondrion]. cis-aconitate(3-) to isocitrate (No1), encoded by G0V6Q4_NAUCC.
- isocitrate + NAD → 2-oxoglutarate + CO2 + NADH in the mitochondrion. isocitrate dehydrogenase (NAD+) (EC 1.1.1.41), encoded by G0V9U6_NAUCC and G0VJ56_NAUCC.
- 2-oxoglutarate + acetyl-CoA + H2O → CoA + H+ + homocitrate in the mitochondrion. homocitrate synthase (EC 2.3.3.14), encoded by NCAS0E03640 [G0VG15_NAUCC] or NCAS0E03640 [G0VG15_NAUCC].
- homocitrate [mitochondrion] + 0.00011111 prot_G0VBM4 [cytoplasm] → but-1-ene-1,2,4-tricarboxylic acid [mitochondrion] + H2O [mitochondrion]. 2-methylcitrate dehydratase (No1), encoded by G0VBM4_NAUCC.
- but-1-ene-1,2,4-tricarboxylic acid + H2O → pmet_r_0542 in the mitochondrion. homoacontinate hydratase (arm), encoded by G0VBM4_NAUCC or G0V6Q4_NAUCC or G0VG80_NAUCC.
- 0.00011111 prot_G0VBM4 [cytoplasm] + pmet_r_0542 [mitochondrion] → homoisocitrate [mitochondrion]. homoacontinate hydratase (No1), encoded by G0VBM4_NAUCC.
- homoisocitrate + NAD → 2-oxoadipic acid + CO2 + H+ + NADH in the mitochondrion. homoisocitrate dehydrogenase (EC 1.1.1.87), encoded by G0V9U2_NAUCC.
- homoisocitrate → pmet_r_0542_REV in the mitochondrion. homoacontinate hydratase (reversible) (arm), encoded by G0VBM4_NAUCC or G0V6Q4_NAUCC or G0VG80_NAUCC.
- 0.00011111 prot_G0VBM4 [cytoplasm] + pmet_r_0542_REV [mitochondrion] → but-1-ene-1,2,4-tricarboxylic acid [mitochondrion] + H2O [mitochondrion]. homoacontinate hydratase (reversible) (No1), encoded by G0VBM4_NAUCC.
- but-1-ene-1,2,4-tricarboxylic acid [mitochondrion] + H2O [mitochondrion] + 0.00011111 prot_G0VBM4 [cytoplasm] → homocitrate [mitochondrion]. 2-methylcitrate dehydratase (reversible) (No1), encoded by G0VBM4_NAUCC.
- 1.382e-10 prot_G0V6Q4 [cytoplasm] + pmet_r_0542_REV [mitochondrion] → but-1-ene-1,2,4-tricarboxylic acid [mitochondrion] + H2O [mitochondrion]. homoacontinate hydratase (reversible) (No2), encoded by G0V6Q4_NAUCC.
- 1.382e-10 prot_G0VG80 [cytoplasm] + pmet_r_0542_REV [mitochondrion] → but-1-ene-1,2,4-tricarboxylic acid [mitochondrion] + H2O [mitochondrion]. homoacontinate hydratase (reversible) (No3), encoded by G0VG80_NAUCC.
- 0.00037037 prot_G0V6Q4 [cytoplasm] + pmet_r_0542 [mitochondrion] → homoisocitrate [mitochondrion]. homoacontinate hydratase (No2), encoded by G0V6Q4_NAUCC.
- 0.00037037 prot_G0VG80 [cytoplasm] + pmet_r_0542 [mitochondrion] → homoisocitrate [mitochondrion]. homoacontinate hydratase (No3), encoded by G0VG80_NAUCC.
- 2-oxoglutarate [mitochondrion] + L-isoleucine [mitochondrion] + 2.584e-07 prot_G0VL14 [cytoplasm] → (S)-3-methyl-2-oxopentanoate [mitochondrion] + L-glutamate [mitochondrion]. isoleucine transaminase (No1), encoded by G0VL14_NAUCC.
- (S)-3-methyl-2-oxopentanoate [mitochondrion] + L-glutamate [mitochondrion] + 2.584e-07 prot_G0VL14 [cytoplasm] → 2-oxoglutarate [mitochondrion] + L-isoleucine [mitochondrion]. isoleucine transaminase (reversible) (No1), encoded by G0VL14_NAUCC.
- 2-oxoglutarate [mitochondrion] + erythro-4-hydroxy-L-glutamic acid [mitochondrion] + 8.6266e-07 prot_G0V6N5 [cytoplasm] → 4-hydroxy-2-oxoglutarate [mitochondrion] + L-glutamate [mitochondrion]. L-erythro-4-hydroxyglutamate:2-oxoglutarate aminotransferase (No1), encoded by G0V6N5_NAUCC.
- 2-acetamido-5-oxopentanoate + L-glutamate → 2-oxoglutarate + N(2)-acetyl-L-ornithine in the mitochondrion. acteylornithine transaminase (EC 2.6.1.11), encoded by G0VD67_NAUCC.
- 2-oxoglutarate [mitochondrion] + L-leucine [mitochondrion] + 3.0933e-07 prot_G0VL14 [cytoplasm] → 4-methyl-2-oxopentanoate [mitochondrion] + L-glutamate [mitochondrion]. leucine transaminase (No1), encoded by G0VL14_NAUCC.
- 4-methyl-2-oxopentanoate [mitochondrion] + L-glutamate [mitochondrion] + 2.584e-07 prot_G0VL14 [cytoplasm] → 2-oxoglutarate [mitochondrion] + L-leucine [mitochondrion]. leucine transaminase (reversible) (No1), encoded by G0VL14_NAUCC.
- 2-oxoglutarate [mitochondrion] + H+ [mitochondrion] + lipoamide [mitochondrion] + 4.2801e-07 prot_G0VKJ3 [cytoplasm] + 4.2801e-07 prot_G0V9W9 [cytoplasm] + 4.2801e-07 prot_G0VBW9 [cytoplasm] → CO2 [mitochondrion] + S(8)-succinyldihydrolipoamide [mitochondrion]. oxoglutarate dehydrogenase (lipoamide) (No1), encoded by G0VBW9_NAUCC and NCAS0J00500 [G0VKJ3_NAUCC] and G0V9W9_NAUCC.
- CoA [mitochondrion] + S(8)-succinyldihydrolipoamide [mitochondrion] + 3.0899e-07 prot_G0VKJ3 [cytoplasm] + 3.0899e-07 prot_G0V9W9 [cytoplasm] + 3.0899e-07 prot_G0VBW9 [cytoplasm] → dihydrolipoamide [mitochondrion] + succinyl-CoA [mitochondrion]. oxoglutarate dehydrogenase (dihydrolipoamide S-succinyltransferase) (No1), encoded by G0VBW9_NAUCC and NCAS0J00500 [G0VKJ3_NAUCC] and G0V9W9_NAUCC.
- dihydrolipoamide + NAD → pmet_r_0505 in the mitochondrion. glycine-cleavage complex (lipoamide) (arm), encoded by (G0V763_NAUCC and G0V801_NAUCC and NCAS0J00500 [G0VKJ3_NAUCC] and G0VEH3_NAUCC) or (G0VBW9_NAUCC and NCAS0J00500 [G0VKJ3_NAUCC] and G0V9W9_NAUCC).
- 3.0899e-07 prot_G0V763 [cytoplasm] + 3.0899e-07 prot_G0V801 [cytoplasm] + 3.0899e-07 prot_G0VEH3 [cytoplasm] + 3.0899e-07 prot_G0VKJ3 [cytoplasm] + pmet_r_0505 [mitochondrion] → H+ [mitochondrion] + lipoamide [mitochondrion] + NADH [mitochondrion]. glycine-cleavage complex (lipoamide) (No1), encoded by G0V763_NAUCC and G0V801_NAUCC and NCAS0J00500 [G0VKJ3_NAUCC] and G0VEH3_NAUCC.
- H+ [mitochondrion] + L-glycine [mitochondrion] + lipoamide [mitochondrion] + 4.2801e-07 prot_G0V763 [cytoplasm] + 4.2801e-07 prot_G0V801 [cytoplasm] + 4.2801e-07 prot_G0VEH3 [cytoplasm] + 4.2801e-07 prot_G0VKJ3 [cytoplasm] → CO2 [mitochondrion] + S(8)-aminomethyldihydrolipoamide [mitochondrion]. glycine-cleavage complex (lipoamide) (No1), encoded by G0V763_NAUCC and G0V801_NAUCC and NCAS0J00500 [G0VKJ3_NAUCC] and G0VEH3_NAUCC.
- S(8)-aminomethyldihydrolipoamide [mitochondrion] + THF [mitochondrion] + 3.0899e-07 prot_G0V763 [cytoplasm] + 3.0899e-07 prot_G0V801 [cytoplasm] + 3.0899e-07 prot_G0VEH3 [cytoplasm] + 3.0899e-07 prot_G0VKJ3 [cytoplasm] → 5,10-methylenetetrahydrofolate [mitochondrion] + ammonium [mitochondrion] + dihydrolipoamide [mitochondrion]. glycine-cleavage system (lipoamide) (No1), encoded by G0V763_NAUCC and G0V801_NAUCC and NCAS0J00500 [G0VKJ3_NAUCC] and G0VEH3_NAUCC.
- 5,10-methylenetetrahydrofolate + H2O + L-glycine → pmet_r_0503_REV in the mitochondrion. glycine hydroxymethyltransferase (reversible) (arm), encoded by G0VA89_NAUCC or G0VD09_NAUCC.
- 1.7581e-05 prot_G0VA89 [cytoplasm] + pmet_r_0503_REV [mitochondrion] → L-serine [mitochondrion] + THF [mitochondrion]. glycine hydroxymethyltransferase (reversible) (No1), encoded by G0VA89_NAUCC.
- L-serine + THF → pmet_r_0503 in the mitochondrion. glycine hydroxymethyltransferase (arm), encoded by G0VA89_NAUCC or G0VD09_NAUCC.
- 1.8519e-05 prot_G0VA89 [cytoplasm] + pmet_r_0503 [mitochondrion] → 5,10-methylenetetrahydrofolate [mitochondrion] + H2O [mitochondrion] + L-glycine [mitochondrion]. glycine hydroxymethyltransferase (No1), encoded by G0VA89_NAUCC.
- L-glycine [mitochondrion] + NAD [mitochondrion] + THF [mitochondrion] + 3.0899e-07 prot_G0V763 [cytoplasm] + 3.0899e-07 prot_G0V801 [cytoplasm] + 3.0899e-07 prot_G0VEH3 [cytoplasm] + 3.0899e-07 prot_G0VKJ3 [cytoplasm] → 5,10-methylenetetrahydrofolate [mitochondrion] + ammonium [mitochondrion] + CO2 [mitochondrion] + NADH [mitochondrion]. glycine cleavage system (No1), encoded by G0V763_NAUCC and G0V801_NAUCC and NCAS0J00500 [G0VKJ3_NAUCC] and G0VEH3_NAUCC.
- H+ [mitochondrion] + L-glycine [mitochondrion] + lipoylprotein [mitochondrion] + 3.0899e-07 prot_G0V763 [cytoplasm] + 3.0899e-07 prot_G0V801 [cytoplasm] + 3.0899e-07 prot_G0VEH3 [cytoplasm] + 3.0899e-07 prot_G0VKJ3 [cytoplasm] → CO2 [mitochondrion] + S(8)-aminomethyldihydrolipoylprotein [mitochondrion]. glycine-cleavage complex (lipoylprotein) (No1), encoded by G0V763_NAUCC and G0V801_NAUCC and NCAS0J00500 [G0VKJ3_NAUCC] and G0VEH3_NAUCC.
- S(8)-aminomethyldihydrolipoylprotein [mitochondrion] + THF [mitochondrion] + 3.0899e-07 prot_G0V763 [cytoplasm] + 3.0899e-07 prot_G0V801 [cytoplasm] + 3.0899e-07 prot_G0VEH3 [cytoplasm] + 3.0899e-07 prot_G0VKJ3 [cytoplasm] → 5,10-methylenetetrahydrofolate [mitochondrion] + ammonium [mitochondrion] + dihydrolipoylprotein [mitochondrion]. glycine-cleavage complex (lipoylprotein) (No1), encoded by G0V763_NAUCC and G0V801_NAUCC and NCAS0J00500 [G0VKJ3_NAUCC] and G0VEH3_NAUCC.
- dihydrolipoylprotein [mitochondrion] + NAD [mitochondrion] + 3.0899e-07 prot_G0V763 [cytoplasm] + 3.0899e-07 prot_G0V801 [cytoplasm] + 3.0899e-07 prot_G0VEH3 [cytoplasm] + 3.0899e-07 prot_G0VKJ3 [cytoplasm] → H+ [mitochondrion] + lipoylprotein [mitochondrion] + NADH [mitochondrion]. glycine-cleavage complex (lipoylprotein) (No1), encoded by G0V763_NAUCC and G0V801_NAUCC and NCAS0J00500 [G0VKJ3_NAUCC] and G0VEH3_NAUCC.
- 1.8519e-05 prot_G0VD09 [cytoplasm] + pmet_r_0503 [mitochondrion] → 5,10-methylenetetrahydrofolate [mitochondrion] + H2O [mitochondrion] + L-glycine [mitochondrion]. glycine hydroxymethyltransferase (No2), encoded by G0VD09_NAUCC.
- 1.7581e-05 prot_G0VD09 [cytoplasm] + pmet_r_0503_REV [mitochondrion] → L-serine [mitochondrion] + THF [mitochondrion]. glycine hydroxymethyltransferase (reversible) (No2), encoded by G0VD09_NAUCC.
- 3.0899e-07 prot_G0VKJ3 [cytoplasm] + pmet_r_0505 [mitochondrion] + 3.0899e-07 prot_G0V9W9 [cytoplasm] + 3.0899e-07 prot_G0VBW9 [cytoplasm] → H+ [mitochondrion] + lipoamide [mitochondrion] + NADH [mitochondrion]. glycine-cleavage complex (lipoamide) (No2), encoded by G0VBW9_NAUCC and NCAS0J00500 [G0VKJ3_NAUCC] and G0V9W9_NAUCC.
- ADP [mitochondrion] + phosphate [mitochondrion] + succinyl-CoA [mitochondrion] + 1.382e-06 prot_G0VG31 [cytoplasm] + 1.382e-06 prot_G0VJ61 [cytoplasm] → ATP [mitochondrion] + CoA [mitochondrion] + succinate [mitochondrion]. succinate-CoA ligase (ADP-forming) (No1), encoded by G0VG31_NAUCC and G0VJ61_NAUCC.
- succinate [mitochondrion] + ubiquinone-6 [mitochondrion] + 1.6633e-06 prot_G0V686 [cytoplasm] + 1.6633e-06 prot_G0VBS2 [cytoplasm] + 1.6633e-06 prot_G0VDL6 [cytoplasm] + 1.6633e-06 prot_G0VGU5 [cytoplasm] → fumarate [mitochondrion] + ubiquinol-6 [mitochondrion]. succinate dehydrogenase (ubiquinone-6) (No1), encoded by G0VBS2_NAUCC and G0VGU5_NAUCC and G0V686_NAUCC and G0VDL6_NAUCC.
- fumarate + H2O → (S)-malate in the mitochondrion. fumarase (EC 4.2.1.2), encoded by G0VE52_NAUCC.
- (S)-malate → fumarate + H2O in the mitochondrion. fumarase (reversible) (EC 4.2.1.2), encoded by G0VE52_NAUCC.
- fumarate [mitochondrion] + ubiquinol-6 [mitochondrion] + 4.6296e-06 prot_G0V686 [cytoplasm] + 4.6296e-06 prot_G0VBS2 [cytoplasm] + 4.6296e-06 prot_G0VDL6 [cytoplasm] + 4.6296e-06 prot_G0VGU5 [cytoplasm] → succinate [mitochondrion] + ubiquinone-6 [mitochondrion]. succinate dehydrogenase (ubiquinone-6) (reversible) (No1), encoded by G0VBS2_NAUCC and G0VGU5_NAUCC and G0V686_NAUCC and G0VDL6_NAUCC.
- (S)-malate [mitochondrion] + NAD [mitochondrion] + 1.5432e-05 prot_G0VJG3 [cytoplasm] → H+ [mitochondrion] + NADH [mitochondrion] + oxaloacetate [mitochondrion]. malate dehydrogenase (No1), encoded by G0VJG3_NAUCC.
- H2O + oxaloacetate + propionyl-CoA → 2-methylcitrate + CoA + H+ in the mitochondrion. 2-methylcitrate synthase (EC 2.3.3.1), encoded by G0VAN3_NAUCC.
- L-glutamate [mitochondrion] + oxaloacetate [mitochondrion] + 4.8393e-07 prot_G0V6N5 [cytoplasm] → 2-oxoglutarate [mitochondrion] + L-aspartate [mitochondrion]. aspartate transaminase (No1), encoded by G0V6N5_NAUCC.
- 2-oxoglutarate [mitochondrion] + L-valine [mitochondrion] + 2.2474e-07 prot_G0VL14 [cytoplasm] → 3-methyl-2-oxobutanoate [mitochondrion] + L-glutamate [mitochondrion]. valine transaminase, mitochondiral (No1), encoded by G0VL14_NAUCC.
- 3-methyl-2-oxobutanoate [mitochondrion] + L-glutamate [mitochondrion] + 2.584e-07 prot_G0VL14 [cytoplasm] → 2-oxoglutarate [mitochondrion] + L-valine [mitochondrion]. valine transaminase, mitochondiral (reversible) (No1), encoded by G0VL14_NAUCC.
- acetyl-CoA + L-glutamate → pmet_r_0761 in the mitochondrion. N-acteylglutamate synthase (arm), encoded by G0V7P0_NAUCC or G0V7C5_NAUCC.
- pmet_r_0761 [mitochondrion] + 1.1273e-06 prot_G0V7P0 [cytoplasm] → CoA [mitochondrion] + H+ [mitochondrion] + N-acetyl-L-glutamate [mitochondrion]. N-acteylglutamate synthase (No1), encoded by G0V7P0_NAUCC.

Subsystem: Biosynthesis of antibiotics